S-adenosyl-L-methionine biosynthesis in Novacetimonas cocois

Class: Amino-acid biosynthesis. Proteins placed by automatic annotation (unreviewed entries).

Sub-pathway: S-adenosyl-L-methionine from L-methionine
Step 1 of 1: methionine adenosyltransferase (EC 2.5.1.6). Genes: metK (NJLHNGOC_11955, A0A365YU59)
  L-methionine + ATP + H2O = S-adenosyl-L-methionine + phosphate + diphosphate [RHEA:21080]
